A KEGG organism pathway
Organism: Kangiella sediminilitoris (Prokaryotes > Bacteria > other Gammaproteobacteria > Kangiella)
The steps and any description are KEGG's general ones. This genome's genes are matched to them by orthology.

[Reactions]
* UDP-N-acetyl-alpha-D-glucosamine => UDP-N-acetyl-3-(1-carboxyvinyl)-D-glucosamine. Phosphoenolpyruvate + UDP-N-acetyl-alpha-D-glucosamine <=> UDP-N-acetyl-3-(1-carboxyvinyl)-D-glucosamine + Orthophosphate (R00660, EC 2.5.1.7). Catalysed by UDP-N-acetylglucosamine 1-carboxyvinyltransferase: KS2013_1788.
* UDP-N-acetyl-3-(1-carboxyvinyl)-D-glucosamine => UDP-N-acetylmuramate. UDP-N-acetylmuramate + NAD+ <=> UDP-N-acetyl-3-(1-carboxyvinyl)-D-glucosamine + NADH + H+ (R03191, EC 1.3.1.98). Catalysed by UDP-N-acetylmuramate dehydrogenase: KS2013_2004.
* UDP-N-acetylmuramate => UDP-N-acetylmuramoyl-L-alanine. ATP + UDP-N-acetylmuramate + L-Alanine <=> ADP + Orthophosphate + UDP-N-acetylmuramoyl-L-alanine (R03193, EC 6.3.2.8). Catalysed by UDP-N-acetylmuramate--alanine ligase: KS2013_1755.
* UDP-N-acetylmuramoyl-L-alanine => UDP-N-acetylmuramoyl-L-alanyl-D-glutamate. ATP + UDP-N-acetylmuramoyl-L-alanine + D-Glutamate <=> ADP + Orthophosphate + UDP-N-acetylmuramoyl-L-alanyl-D-glutamate (R02783, EC 6.3.2.9). Catalysed by UDP-N-acetylmuramoylalanine--D-glutamate ligase: KS2013_1758.
* UDP-N-acetylmuramoyl-L-alanyl-gamma-D-glutamyl-L-lysine + D-Alanyl-D-alanine => UDPMurNAc(oyl-L-Ala-D-gamma-Glu-L-Lys-D-Ala-D-Ala). ATP + UDP-N-acetylmuramoyl-L-alanyl-gamma-D-glutamyl-L-lysine + D-Alanyl-D-alanine <=> ADP + Orthophosphate + UDPMurNAc(oyl-L-Ala-D-gamma-Glu-L-Lys-D-Ala-D-Ala) (R04573, EC 6.3.2.10). Catalysed by UDP-N-acetylmuramoyl-tripeptide--D-alanyl-D-alanine ligase: KS2013_1760.
* UDPMurNAc(oyl-L-Ala-D-gamma-Glu-L-Lys-D-Ala-D-Ala) + di-trans,poly-cis-Undecaprenyl phosphate => MurAc(oyl-L-Ala-D-gamma-Glu-L-Lys-D-Ala-D-Ala)-diphospho-undecaprenol. UDPMurNAc(oyl-L-Ala-D-gamma-Glu-L-Lys-D-Ala-D-Ala) + di-trans,poly-cis-Undecaprenyl phosphate <=> UMP + MurAc(oyl-L-Ala-D-gamma-Glu-L-Lys-D-Ala-D-Ala)-diphospho-undecaprenol (R05629, EC 2.7.8.13). Catalysed by phospho-N-acetylmuramoyl-pentapeptide-transferase: KS2013_1759.
* MurAc(oyl-L-Ala-D-gamma-Glu-L-Lys-D-Ala-D-Ala)-diphospho-undecaprenol => Undecaprenyl-diphospho-N-acetylmuramoyl-(N-acetylglucosamine)-L-alanyl-gamma-D-glutamyl-L-lysyl-D-alanyl-D-alanine. MurAc(oyl-L-Ala-D-gamma-Glu-L-Lys-D-Ala-D-Ala)-diphospho-undecaprenol + UDP-N-acetyl-alpha-D-glucosamine <=> Undecaprenyl-diphospho-N-acetylmuramoyl-(N-acetylglucosamine)-L-alanyl-gamma-D-glutamyl-L-lysyl-D-alanyl-D-alanine + UDP (R05662, EC 2.4.1.227). Catalysed by UDP-N-acetylglucosamine--N-acetylmuramyl-(pentapeptide) pyrophosphoryl-undecaprenol N-acetylglucosamine transferase: KS2013_1756.
* UDP-N-acetylmuramoyl-L-alanyl-D-glutamate => UDP-N-acetylmuramoyl-L-alanyl-gamma-D-glutamyl-meso-2,6-diaminopimelate. ATP + UDP-N-acetylmuramoyl-L-alanyl-D-glutamate + meso-2,6-Diaminoheptanedioate <=> ADP + Orthophosphate + UDP-N-acetylmuramoyl-L-alanyl-gamma-D-glutamyl-meso-2,6-diaminopimelate (R02788, EC 6.3.2.13). Catalysed by UDP-N-acetylmuramoyl-L-alanyl-D-glutamate--2,6-diaminopimelate ligase: KS2013_1761.
* UDP-N-acetylmuramoyl-L-alanyl-gamma-D-glutamyl-meso-2,6-diaminopimelate + D-Alanyl-D-alanine => UDP-N-acetylmuramoyl-L-alanyl-D-glutamyl-6-carboxy-L-lysyl-D-alanyl-D-alanine. ATP + UDP-N-acetylmuramoyl-L-alanyl-gamma-D-glutamyl-meso-2,6-diaminopimelate + D-Alanyl-D-alanine <=> ADP + Orthophosphate + UDP-N-acetylmuramoyl-L-alanyl-D-glutamyl-6-carboxy-L-lysyl-D-alanyl-D-alanine (R04617, EC 6.3.2.10). Catalysed by UDP-N-acetylmuramoyl-tripeptide--D-alanyl-D-alanine ligase: KS2013_1760.
* UDP-N-acetylmuramoyl-L-alanyl-D-glutamyl-6-carboxy-L-lysyl-D-alanyl-D-alanine + di-trans,poly-cis-Undecaprenyl phosphate => Undecaprenyl-diphospho-N-acetylmuramoyl-L-alanyl-D-glutamyl-meso-2,6-diaminopimeloyl-D-alanyl-D-alanine. UDP-N-acetylmuramoyl-L-alanyl-D-glutamyl-6-carboxy-L-lysyl-D-alanyl-D-alanine + di-trans,poly-cis-Undecaprenyl phosphate <=> UMP + Undecaprenyl-diphospho-N-acetylmuramoyl-L-alanyl-D-glutamyl-meso-2,6-diaminopimeloyl-D-alanyl-D-alanine (R05630, EC 2.7.8.13). Catalysed by phospho-N-acetylmuramoyl-pentapeptide-transferase: KS2013_1759.
* Undecaprenyl-diphospho-N-acetylmuramoyl-L-alanyl-D-glutamyl-meso-2,6-diaminopimeloyl-D-alanyl-D-alanine => Undecaprenyl-diphospho-N-acetylmuramoyl-(N-acetylglucosamine)-L-alanyl-D-glutamyl-meso-2,6-diaminopimeloyl-D-alanyl-D-alanine. Undecaprenyl-diphospho-N-acetylmuramoyl-L-alanyl-D-glutamyl-meso-2,6-diaminopimeloyl-D-alanyl-D-alanine + UDP-N-acetyl-alpha-D-glucosamine <=> Undecaprenyl-diphospho-N-acetylmuramoyl-(N-acetylglucosamine)-L-alanyl-D-glutamyl-meso-2,6-diaminopimeloyl-D-alanyl-D-alanine + UDP (R05032, EC 2.4.1.227). Catalysed by UDP-N-acetylglucosamine--N-acetylmuramyl-(pentapeptide) pyrophosphoryl-undecaprenol N-acetylglucosamine transferase: KS2013_1756.
* UDP-N-acetyl-3-(1-carboxyvinyl)-D-glucosamine => UDP-N-acetylmuramate. UDP-N-acetylmuramate + NADP+ <=> UDP-N-acetyl-3-(1-carboxyvinyl)-D-glucosamine + NADPH + H+ (R03192, EC 1.3.1.98). Catalysed by UDP-N-acetylmuramate dehydrogenase: KS2013_2004.
* D-Alanine <=> D-Alanyl-D-alanine. ATP + 2 D-Alanine <=> ADP + Orthophosphate + D-Alanyl-D-alanine (R01150, EC 6.3.2.4). Catalysed by D-alanine-D-alanine ligase: KS2013_1754.
* trans,trans-Farnesyl diphosphate => di-trans,poly-cis-Undecaprenyl diphosphate. trans,trans-Farnesyl diphosphate + 8 Isopentenyl diphosphate <=> di-trans,poly-cis-Undecaprenyl diphosphate + 8 Diphosphate (R06447, EC 2.5.1.31). Catalysed by undecaprenyl diphosphate synthase: KS2013_1650.
* di-trans,poly-cis-Undecaprenyl diphosphate => di-trans,poly-cis-Undecaprenyl phosphate. di-trans,poly-cis-Undecaprenyl diphosphate + H2O <=> di-trans,poly-cis-Undecaprenyl phosphate + Orthophosphate (R05627, EC 3.6.1.27). Catalysed by undecaprenyl-diphosphatase: KS2013_430.

[Other genes on the map]
* KS2013_363: penicillin-binding protein [K05366; EC 2.4.99.28, 3.4.16.4]
* KS2013_2044: Penicillin-binding protein 1B [K05365; EC 2.4.99.28, 3.4.16.4]
* KS2013_1757: Putative lipid II flippase FtsW [K03588; EC 2.4.99.28]
* KS2013_2077: cell wall shape-determining protein [K05837; EC 2.4.99.28]
* KS2013_2078: penicillin-binding protein [K05515; EC 3.4.16.4]
* KS2013_1762: Peptidoglycan glycosyltransferase [K03587; EC 3.4.16.4]
* KS2013_2074: D-alanyl-D-alanine carboxypeptidase [K07258; EC 3.4.16.4]

Name of this pathway: Peptidoglycan biosynthesis - Kangiella sediminilitoris
KEGG pathway ksd00550
Class: Metabolism > Glycan biosynthesis and metabolism
